One subsystem of AGORA2 Bacillus licheniformis ERR2230107, a genome-scale metabolic model of Bacillus licheniformis ERR2230107, version 2.01: 176 reactions and 116 genes.

1. Demand for ATP, Cytosolic
   ATP + H2O → ADP + H+ + phosphate  (cytosol)

2. DNA replication
   → DNA replication  (cytosol)
   Genes: unknown gene and ERR2230107.contigs.RAST.CDS.1794 and ERR2230107.contigs.RAST.CDS.536 and ERR2230107.contigs.RAST.CDS.4537 and (ERR2230107.contigs.RAST.CDS.3513 or ERR2230107.contigs.RAST.CDS.1774 or ERR2230107.contigs.RAST.CDS.3311) and ERR2230107.contigs.RAST.CDS.1799 and ERR2230107.contigs.RAST.CDS.1271 and (ERR2230107.contigs.RAST.CDS.2064 or ERR2230107.contigs.RAST.CDS.3280) and ERR2230107.contigs.RAST.CDS.4515 and ERR2230107.contigs.RAST.CDS.55 and ERR2230107.contigs.RAST.CDS.11 and ERR2230107.contigs.RAST.CDS.1793 and ERR2230107.contigs.RAST.CDS.2724 and ERR2230107.contigs.RAST.CDS.2329 and ERR2230107.contigs.RAST.CDS.1905 and ERR2230107.contigs.RAST.CDS.2290 and ERR2230107.contigs.RAST.CDS.56 and ERR2230107.contigs.RAST.CDS.1798 and ERR2230107.contigs.RAST.CDS.2725 and ERR2230107.contigs.RAST.CDS.3107 and ERR2230107.contigs.RAST.CDS.1241 and ERR2230107.contigs.RAST.CDS.4554 and ERR2230107.contigs.RAST.CDS.1904

3. Protein biosynthesis
   → Protein biosynthesis  (cytosol)
   Genes: ERR2230107.contigs.RAST.CDS.387 and ERR2230107.contigs.RAST.CDS.4541 and ERR2230107.contigs.RAST.CDS.3624 and ERR2230107.contigs.RAST.CDS.2294 and ERR2230107.contigs.RAST.CDS.395 and ERR2230107.contigs.RAST.CDS.3062 and ERR2230107.contigs.RAST.CDS.423 and ERR2230107.contigs.RAST.CDS.415 and ERR2230107.contigs.RAST.CDS.1307 and ERR2230107.contigs.RAST.CDS.2710 and ERR2230107.contigs.RAST.CDS.403 and ERR2230107.contigs.RAST.CDS.1226 and ERR2230107.contigs.RAST.CDS.404 and ERR2230107.contigs.RAST.CDS.391 and ERR2230107.contigs.RAST.CDS.2544 and ERR2230107.contigs.RAST.CDS.2708 and ERR2230107.contigs.RAST.CDS.1773 and ERR2230107.contigs.RAST.CDS.2503 and ERR2230107.contigs.RAST.CDS.401 and ERR2230107.contigs.RAST.CDS.402 and ERR2230107.contigs.RAST.CDS.397 and ERR2230107.contigs.RAST.CDS.392 and ERR2230107.contigs.RAST.CDS.2325 and ERR2230107.contigs.RAST.CDS.573 and (ERR2230107.contigs.RAST.CDS.1313 or ERR2230107.contigs.RAST.CDS.2779) and ERR2230107.contigs.RAST.CDS.426 and ERR2230107.contigs.RAST.CDS.400 and ERR2230107.contigs.RAST.CDS.374 and ERR2230107.contigs.RAST.CDS.368 and ERR2230107.contigs.RAST.CDS.4037 and ERR2230107.contigs.RAST.CDS.4546 and ERR2230107.contigs.RAST.CDS.1202 and ERR2230107.contigs.RAST.CDS.398 and ERR2230107.contigs.RAST.CDS.396 and ERR2230107.contigs.RAST.CDS.588 and ERR2230107.contigs.RAST.CDS.2310 and ERR2230107.contigs.RAST.CDS.1225 and ERR2230107.contigs.RAST.CDS.4618 and ERR2230107.contigs.RAST.CDS.414 and ERR2230107.contigs.RAST.CDS.389 and ERR2230107.contigs.RAST.CDS.384 and ERR2230107.contigs.RAST.CDS.21 and unknown gene and ERR2230107.contigs.RAST.CDS.4448 and (ERR2230107.contigs.RAST.CDS.2240 or ERR2230107.contigs.RAST.CDS.2124) and ERR2230107.contigs.RAST.CDS.2559 and ERR2230107.contigs.RAST.CDS.378 and ERR2230107.contigs.RAST.CDS.4525 and ERR2230107.contigs.RAST.CDS.407 and (ERR2230107.contigs.RAST.CDS.2909 or ERR2230107.contigs.RAST.CDS.199 or ERR2230107.contigs.RAST.CDS.390) and ERR2230107.contigs.RAST.CDS.413 and ERR2230107.contigs.RAST.CDS.376 and ERR2230107.contigs.RAST.CDS.1238 and ERR2230107.contigs.RAST.CDS.369 and ERR2230107.contigs.RAST.CDS.1765 and ERR2230107.contigs.RAST.CDS.385 and ERR2230107.contigs.RAST.CDS.377 and ERR2230107.contigs.RAST.CDS.399 and ERR2230107.contigs.RAST.CDS.2502 and ERR2230107.contigs.RAST.CDS.1775 and ERR2230107.contigs.RAST.CDS.1377 and ERR2230107.contigs.RAST.CDS.386 and ERR2230107.contigs.RAST.CDS.393 and unknown gene and ERR2230107.contigs.RAST.CDS.2542 and ERR2230107.contigs.RAST.CDS.388 and ERR2230107.contigs.RAST.CDS.2295 and ERR2230107.contigs.RAST.CDS.2709 and ERR2230107.contigs.RAST.CDS.4592 and (ERR2230107.contigs.RAST.CDS.3605 or ERR2230107.contigs.RAST.CDS.1420) and ERR2230107.contigs.RAST.CDS.4486 and ERR2230107.contigs.RAST.CDS.408 and ERR2230107.contigs.RAST.CDS.4517 and ERR2230107.contigs.RAST.CDS.394 and ERR2230107.contigs.RAST.CDS.1203 and ERR2230107.contigs.RAST.CDS.2489 and ERR2230107.contigs.RAST.CDS.543

4. RNA transcription
   → RNA transcription  (cytosol)
   Genes: ERR2230107.contigs.RAST.CDS.4545 and ERR2230107.contigs.RAST.CDS.3071 and unknown gene and ERR2230107.contigs.RAST.CDS.410 and ERR2230107.contigs.RAST.CDS.1792 and ERR2230107.contigs.RAST.CDS.4536 and ERR2230107.contigs.RAST.CDS.375 and ERR2230107.contigs.RAST.CDS.2288 and ERR2230107.contigs.RAST.CDS.1750 and ERR2230107.contigs.RAST.CDS.1749 and ERR2230107.contigs.RAST.CDS.4610 and ERR2230107.contigs.RAST.CDS.411 and unknown gene

Boundary reactions, cytosol, leaves the system: 2-(Hydroxymethyl)phenol; 4-Hydroxy-benzyl alcohol; 5-deoxyribose; 5-Methylthio-D-ribose; Hydroquinone; Biotin.

Boundary reactions, cytosol, both ways: 4,5-dihydroxy-2,3-pentanedione; Produced biomass; Peptidoglycan polymer (n-1 subunits).

Boundary reactions, extracellular space, both ways: meso-2,6-Diaminoheptanedioate; 2-Dehydro-3-deoxy-D-gluconate; L-cysteate(1-); Tyr-194 of apo-glycogenin protein (primer for glycogen synthesis); Acetate; Acetaldehyde; N-acetyl-D-glucosamine; (R)-Acetoin; Adenosylcobalamin; 2-Oxoglutarate; D-alanine; L-alanine; L-alanyl-L-aspartate; L-alanyl-L-glutamine; L-alanyl-L-glutamate; L-alanylglycine; L-alanyl-L-histidine; L-alanyl-L-leucine; L-alanyl-L-threonine; Allantoin; L-arabinose; Arabinotriose; Arbutin; L-arginine; Arsenobetaine; arsenite; arsenate; L-aspartate; R R 2 3 Butanediol; Biotin; butanesulfonate; benzoate; Benzamide; calcium(2+); Cob(I)alamin; Cob(II)alamin; Cadmium; cellobiose; L-cysteinylglycine; Choline; Choline sulfate; Citrate; Chloride; Carbon dioxide; Co2+; L-Carnitine; chromate; cytosine; crotonobetaine; Cu2+; Dextrin; Deoxyguanosine; Diacetyl; 2-deoxy-D-ribose; ethanesulfonate; Ethanol; Fe2+; Fe3+; Ferrichrome; Folate; Formate; D-Fructose; Fumarate; D-Galactose; D-Galactarate; galactitol; D-Galacturonate; D-Glucosamine; gamma-butyrobetaine; D-glucose; D-gluconate; D-glucarate(2-); D-glucuronate; L-glutamine; L-glutamate; Glycine; Glycyl-L-asparagine; Glycyl-L-aspartate; glycine betaine; Glycerol; Glycerol 3-phosphate; Gly-Cys; Glycyl-L-glutamine; Glycyl-L-glutamate; glycogen, structure 2 (glycogenin-1,6-{7[1,4-Glc], 4[1,4-Glc]}); glycogen, structure 4 (glycogenin-1,6-{2[1,4-Glc], [1,4-Glc]}); glycogen, structure 5 (glycogenin-2[1,4-Glc]); Glycylleucine; Glycyl-L-methionine; Glycylphenylalanine; Glycylproline; Glycyl-L-tyrosine; proton; Water; hexanesulfonate; Hg2+; Hypoxanthine; L-isoleucine; myo-inositol; Chicory inulin; Isethionic acid; potassium; L-lactate; Lactose; L-leucine; L-lysine; L-malate; Maltose; Maltohexaose; maltotriose; D-Mannose; mannotriose (beta-1,4); methanol; D-Methionine; L-methionine; L-methionyl-L-alanine; L-methionine-R-sulfoxide; L-Methionine Sulfoxide; magnesium; Mn2+; D-Mannitol; 3-(n-Morpholino)Propanesulfonic Acid; methanesulfonate; Nitrous oxide; Sodium; Ammonium; Nitric oxide; Nitrite; Nitrate; O2; octadecanoate (n-C18:0); Ornithine; oxalate(2-); Lead; pectins; Protoheme; hydrogenphosphate; Propionate; Diphosphate; L-proline; D-ribose; Riboflavin; Salicin; D-glucitol; D-serine; L-serine; sulfate; starch, structure 1 (1,6-{7[1,4-Glc], 4[1,4-Glc]}); starch, structure 2 (1,6-{2[1,4-Glc], [1,4-Glc]}); Stachyose.

Boundary reactions, extracellular space, both ways: Succinate; Sucrose; sulfoacetate; Taurine; Thiamin; Trehalose; L-tryptophan; uracil; Urea; L-valine; Xanthine; aldehydo-D-xylose; Zinc.

Subsystem: Exchange/demand reaction